One subsystem of EMBL GEMs Nocardiopsis lucentensis DSM 44048, a genome-scale metabolic model of Nocardiopsis lucentensis DSM 44048: 14 reactions and 14 genes.
The model file names no subsystems; reactions are grouped by the subsystem or pathway that their identifiers have in BiGG, VMH, KEGG or MetaCyc, so a group may be only a fragment of its pathway.

- S-Adenosyl-L-methionine + Cytosine <-> S-Adenosyl-L-homocysteine + H+ + 5-Methylcytosine in the cytosol. Cytosine 5 methyltransferase (EC 2.1.1.37), no gene assigned.
- S-Adenosyl-L-homocysteine + H2O <-> Adenosine + L-Homocysteine in the cytosol. Adenosylhomocysteinase (EC 3.3.1.1), encoded by WP_083923995.1.
- L-Homocysteine + L-Serine -> L-Cystathionine + H2O in the cytosol. Cystathionine beta synthase (EC 4.2.1.22), encoded by WP_017598059.1.
- L-Cystathionine + H2O -> L-Homocysteine + Ammonium + Pyruvate in the cytosol. Cystathionine b-lyase (EC 4.4.1.8), encoded by WP_017597122.1.
- S-Adenosyl-L-methionine + L-Homocysteine -> S-Adenosyl-L-homocysteine + H+ + L-Methionine in the cytosol. Homocysteine S-methyltransferase (EC 2.1.1.10), encoded by WP_017600250.1 or WP_026127963.1.
- S-Adenosyl-L-homocysteine + H2O -> Adenine + S-Ribosyl-L-homocysteine in the cytosol. S-adenosylhomocysteine nucleosidase (EC 3.2.2.9), encoded by WP_017597133.1.
- H2O + L-Methionine -> 2-Oxobutanoate + Ammonium + Methanethiol in the cytosol. Methionine g lyase (EC 4.4.1.11), encoded by WP_017597122.1.
- Hydrogen peroxide + L-Methionine -> H2O + L-Methionine Sulfoxide in the cytosol. Methionine oxidation (spontaneous), spontaneous (no gene).
- L-Methionine Sulfoxide + Reduced thioredoxin -> H2O + L-Methionine + Oxidized thioredoxin in the cytosol. L-methionine-S-oxide reductase (EC 1.8.4.14), encoded by (WP_017600685.1 and WP_017601047.1) or (WP_017601047.1 and WP_017601208.1) or (WP_017601047.1 and WP_017602388.1).
- Hydrogen peroxide + L-Methionine -> H2O + L-methionine-R-sulfoxide in the cytosol. Methionine oxidation 2 (spontaneous), spontaneous (no gene).
- L-methionine-R-sulfoxide + Reduced thioredoxin -> H2O + L-Methionine + Oxidized thioredoxin in the cytosol. L-methionine-R-sulfoxide reductase (EC 1.8.4.14), encoded by WP_017598280.1.
- 5-Methyltetrahydrofolate + L-Homocysteine -> H+ + L-Methionine + 5,6,7,8-Tetrahydrofolate in the cytosol. Methionine synthase (EC 2.1.1.13), encoded by WP_083924073.1.
- Acetyl-CoA + L-Homoserine <-> CoA + O Acetyl L homoserine in the cytosol. Homoserine O trans acetylase (EC 2.3.1.31), encoded by WP_017600464.1.
- Hydrogen sulfide + O Acetyl L homoserine -> Acetate + H+ + L-Homocysteine in the cytosol. O acetylhomoserine  thiol  lyase (EC 2.5.1.49), encoded by WP_017598182.1.

Subsystem: Methionine Metabolism